# Protein biosynthesis > ribosome biogenesis > large ribosomal subunit (LSU) > LSU processome > 60S ribosomal subunit cytoplasmic maturation > maturation factor (NSA2)

Organism: Oropetium thomaeum
Source: MapMan bin assignment (PLAZA 5.0)

Genes assigned to this bin (2):
- Ot_Chr4_gn35000
- Ot_Chr6_g01316

Identifier: 17.1.2.2.3.3
Parent bin: Protein biosynthesis > ribosome biogenesis > large ribosomal subunit (LSU) > LSU processome > 60S ribosomal subunit cytoplasmic maturation
